Enterobactin biosynthesis in Thiorhodococcus drewsii AZ1

Class: Siderophore biosynthesis. Proteins placed by automatic annotation (unreviewed entries).

Member. Genes: ThidrDRAFT_3841 (G2E6C8)
  apo-[aryl-carrier protein] + CoA = holo-[aryl-carrier protein] + adenosine 3',5'-bisphosphate + H(+) [RHEA:48404]
  apo-[peptidyl-carrier protein] + CoA = holo-[peptidyl-carrier protein] + adenosine 3',5'-bisphosphate + H(+) [RHEA:46228]
